FMN biosynthesis in Methylobacterium pseudosasicola

Class: Cofactor biosynthesis. Proteins placed by automatic annotation (unreviewed entries).

Sub-pathway: FMN from riboflavin (ATP route)
Step 1 of 1: riboflavin kinase (EC 2.7.1.26); FAD synthase (EC 2.7.7.2). Genes: SAMN05192568_100687 (A0A1I4IDY5)
  riboflavin + ATP = FMN + ADP + H(+) [RHEA:14357]
  FMN + ATP + H(+) = FAD + diphosphate [RHEA:17237]
